Histidine metabolism in Fusobacterium hwasookii ChDC F206
Subsystem of 1307443.5 (emmamglass/ProbioticsAndWomensHealth), a genome-scale metabolic model of Fusobacterium hwasookii ChDC F206. It holds 7 reactions and 8 genes.
The model file names no subsystems; reactions are grouped by the subsystem or pathway that their identifiers have in BiGG, VMH, KEGG or MetaCyc, so a group may be only a fragment of its pathway.
Gene identifiers with a prefix, such as fhw:RN87_07215, appear to be sequence matches in KEGG and can belong to other species.

1. L-Histidine Ammonia-Lyase (Urocanate-Forming) (rxn00867_c), EC 4.3.1.3
   L-Histidine => Urocanate + NH3  (cytosol)
   Genes: fhw:RN87_07215

2. 4,5-Dihydro-4-oxo-5-imidazolepropanoate hydro-lyase (rxn02085_c), EC 4.2.1.49
   4-Imidazolone-5-propanoate <=> H2O + Urocanate  (cytosol)
   Genes: fhw:RN87_07220

3. Imidazole acetaldehyde:NAD+ oxidoreductase (rxn32516_c), EC 1.2.1.3
   Imidazole acetaldehyde + H2O + NAD <=> 4-Imidazoleacetate + NADH + 2 H+  (cytosol)
   Genes: fhw:RN87_05310

4. HISTIDPHOS-RXN (rxn30698_c), EC 3.1.3.15
   L-histidinol-phosphate + H2O => L-Histidinol + Phosphate  (cytosol)
   Genes: fhw:RN87_05210

5. N-Formimino-L-glutamate formiminohydrolase (rxn01639_c), EC 3.5.3.8
   Formamide + L-Glutamate => N-Formimino-L-glutamate + H2O  (cytosol)
   Genes: fhw:RN87_06105

6. 5-Formiminotetrahydrofolate:L-glutamate N-formiminotransferase (rxn01641_c), EC 2.1.2.5
   5-Formiminotetrahydrofolate + L-Glutamate <=> Tetrahydrofolate + N-Formimino-L-glutamate  (cytosol)
   Genes: acf:AciM339_1462 or fhw:RN87_06640

7. 4-imidazolone-5-propanoate amidohydrolase (rxn01642_c), EC 3.5.2.7
   4-Imidazolone-5-propanoate + H2O => N-Formimino-L-glutamate  (cytosol)
   Genes: fhw:RN87_06635

Genes: fhw:RN87_07215, fhw:RN87_05310, fhw:RN87_05210, fhw:RN87_06105, fhw:RN87_06635, acf:AciM339_1462, fhw:RN87_06640, fhw:RN87_07220